Riboflavin biosynthesis in Achromobacter animicus

Class: Cofactor biosynthesis. Proteins placed by automatic annotation (unreviewed entries).

Sub-pathway: 2-hydroxy-3-oxobutyl phosphate from D-ribulose 5-phosphate
Step 1 of 1: 3,4-dihydroxy-2-butanone-4-phosphate synthase (EC 4.1.99.12). Genes: ribBA (LMG26690_01599, A0A6S6ZKV5), ribB (LMG26690_05001, A0A6S7BYW1)
  D-ribulose 5-phosphate = (2S)-2-hydroxy-3-oxobutyl phosphate + formate + H(+) [RHEA:18457]

Sub-pathway: 5-amino-6-(D-ribitylamino)uracil from GTP
Step 1 of 4: GTP cyclohydrolase II (EC 3.5.4.25). Genes: ribA (LMG26690_00439, A0A6S6Z3V2)
  GTP + 4 H2O = 2,5-diamino-6-hydroxy-4-(5-phosphoribosylamino)-pyrimidine + formate + 2 phosphate + 3 H(+) [RHEA:23704]
Step 2 of 4: diaminohydroxyphosphoribosylaminopyrimidine deaminase (EC 3.5.4.26); 5-amino-6-(5-phosphoribosylamino)uracil reductase (EC 1.1.1.193). Genes: ribD (LMG26690_04789, A0A6S7AG84)
  2,5-diamino-6-hydroxy-4-(5-phosphoribosylamino)-pyrimidine + H2O + H(+) = 5-amino-6-(5-phospho-D-ribosylamino)uracil + NH4(+) [RHEA:21868]
  5-amino-6-(5-phospho-D-ribitylamino)uracil + NADP(+) = 5-amino-6-(5-phospho-D-ribosylamino)uracil + NADPH + H(+) [RHEA:17845]

Sub-pathway: riboflavin from 2-hydroxy-3-oxobutyl phosphate and 5-amino-6-(D-ribitylamino)uracil
Step 1 of 2: 6,7-dimethyl-8-ribityllumazine synthase (EC 2.5.1.78). Genes: ribH (LMG26690_01600, A0A6S7AA20)
  (2S)-2-hydroxy-3-oxobutyl phosphate + 5-amino-6-(D-ribitylamino)uracil = 6,7-dimethyl-8-(1-D-ribityl)lumazine + phosphate + 2 H2O + H(+) [RHEA:26152]
